Gut microbiome atlas model msp_0472: Fructose and mannose metabolism
Organism: unclassified Clostridiales Family XIII. Incertae Sedis (metagenomic species pangenome msp_0472)
5 reactions.
The model file names no subsystems; reactions are grouped by the subsystem or pathway that their identifiers have in BiGG, VMH, KEGG or MetaCyc, so a group may be only a fragment of its pathway.

1. D-Mannose 6-phosphate 1,6-phosphomutase (rxn01329), EC 5.4.2.8
   D-mannose-6-phosphate <=> D-Mannose1-phosphate  (cytosol)

2. GTP:alpha-D-mannose-1-phosphate guanylyltransferase (rxn00641), EC 2.7.7.13
   GTP + D-Mannose1-phosphate <=> PPi + GDP-mannose  (cytosol)

3. L-Fuculose-1-phosphate lactaldehyde-lyase (rxn01620), EC 4.1.2.17
   L-Fuculose1-phosphate <=> Glycerone-phosphate + L-Lactaldehyde  (cytosol)

4. D-Fructose 1-phosphate D-glyceraldehyde-3-phosphate-lyase (rxn01870), EC 4.1.2.13
   D-fructose-1-phosphate => Glycerone-phosphate + D-Glyceraldehyde  (cytosol)

5. Protein-N(pai)-phosphohistidine:sugar N(pai)-phosphotransferase (rxn06224), EC 2.7.1.69
   H+ + D-Mannitol + Protein N-pros-phosphohistidine => D-mannitol-1-phosphate + Protein histidine  (cytosol)